Hypericibacter-adhaerens (paromita98/RECONSTRUCTION-OF-GENOME-SCALE-METABOLIC-MODEL): catechol degradation to 2-hydroxypentadienoate II
Organism: Hypericibacter adhaerens
7 reactions and 14 genes.

reaction | equation | compartment | EC | gene rule | PMID
rxn00587_c0: Catechol:oxygen 2,3-oxidoreductase(decyclizing) | O2 + Catechol → H+ + 2-Hydroxymuconic semialdehyde | cytosol | 1.13.11.2 | - | -
rxn01993_c0: 2-Hydroxymuconate semialdehyde:NAD+ 6-oxidoreductase | H2O + NAD + 2-Hydroxymuconic semialdehyde ⇌ 2 H+ + NADH + 2-Hydroxymuconate | cytosol | 1.2.1.85 | NZ_CP042582_1_1991488_1992942 or NZ_CP042582_1_2425901_2427379 or NZ_CP042582_1_2951513_2950020 or NZ_CP042582_1_2965617_2967059 or NZ_CP042582_1_3060313_3058838 or NZ_CP042582_1_3361470_3360076 or NZ_CP042582_1_4076537_4075089 or NZ_CP042582_1_5062101_5063570 or NZ_CP042582_1_5118402_5119871 or NZ_CP042582_1_5355824_5357293 or NZ_CP042582_1_714560_713142 or NZ_CP042582_1_716219_714801 or NZ_CP042582_1_722155_720719 or NZ_CP042582_1_957143_958567 | -
rxn02861_c0: 3-Methylcatechol:oxygen 2,3-oxidoreductase(decyclizing) | O2 + 3-Methylcatechol → H+ + 2-Hydroxy-6-oxo-hept-2,4-dienoate | cytosol | 1.13.11.2 | - | -
rxn03607_c0: 4-Methylcatechol:oxygen 2,3-oxidoreductase(decyclizing) | O2 + 4-Methylcatechol → H+ + 2-Hydroxy-5-methyl-cis,cis-muconic semialdehyde | cytosol | 1.13.11.2 | - | -
rxn03704_c0: rxn03704 | O2 + 3-Vinylcatechol → H+ + 2-Hydroxy-6-oxoocta-2,4,7-trienoate | cytosol | 1.13.11.2 | - | -
rxn03706_c0: rxn03706 | O2 + 4-Chlorocatechol → H+ + 5-Chloro-2-hydroxymuconic semialdehyde | cytosol | 1.13.11.2 | - | -
rxn07602_c0: 2,3-dihydroxybenzenesulfonate 2,3-dioxygenase | H2O + O2 + 3-Sulfocatechol → 2 H+ + Sulfite + 2-Hydroxymuconate | cytosol | 1.13.11.2 | - | -

Genes: NZ_CP042582_1_1991488_1992942, NZ_CP042582_1_2425901_2427379, NZ_CP042582_1_2951513_2950020, NZ_CP042582_1_2965617_2967059, NZ_CP042582_1_3060313_3058838, NZ_CP042582_1_3361470_3360076, NZ_CP042582_1_4076537_4075089, NZ_CP042582_1_5062101_5063570, NZ_CP042582_1_5118402_5119871, NZ_CP042582_1_5355824_5357293, NZ_CP042582_1_714560_713142, NZ_CP042582_1_716219_714801, NZ_CP042582_1_722155_720719, NZ_CP042582_1_957143_958567